One subsystem of AGORA2 Corynebacterium accolens ATCC 49725, a genome-scale metabolic model of Corynebacterium accolens ATCC 49725, version 2.01: 7 reactions and 6 genes.

reaction | equation | compartment | EC | gene rule | PMID
Erythrose 4-phosphate dehydrogenase | D-Erythrose 4-phosphate + Water + Nicotinamide adenine dinucleotide ⇌ 4-Phospho-D-erythronate + 2 proton + Nicotinamide adenine dinucleotide - reduced | cytosol | 1.2.1.72 | HMPREF0276_RS06760 | -
Pyridoxine biosynthesis glutamine amidotransferase | Glyceraldehyde 3-phosphate + L-glutamine + D-ribulose 5-phosphate(2-) → L-glutamate + 3 Water + proton + hydrogenphosphate + Pyridoxal 5-phosphate | cytosol | 2.4.2.- | HMPREF0276_RS02910 or HMPREF0276_RS02905 | -
O-Phospho-4-hydroxy-L-threonine:2-oxoglutarate aminotransferase | L-glutamate + 2-Oxo-3-hydroxy-4-phosphobutanoate ⇌ 2-Oxoglutarate + O-Phospho-4-hydroxy-L-threonine | cytosol | 2.6.1.52 | HMPREF0276_RS09005 | -
4-Hydroxy-L-threonine synthase | Water + O-Phospho-4-hydroxy-L-threonine → 4-Hydroxy-L-threonine + hydrogenphosphate | cytosol | 4.2.3.1 | HMPREF0276_RS04995 | -
Pyridoxamine Kinase | ATP + Pyridoxamine → ADP + proton + Pyridoxamine 5-phosphate | cytosol | 2.7.1.35 | HMPREF0276_RS04605 | -
Pyridoxal Kinase | ATP + Pyridoxal → ADP + proton + Pyridoxal 5-phosphate | cytosol | 2.7.1.35 | HMPREF0276_RS04605 | -
Pyridoxine Kinase | ATP + Pyridoxine → ADP + proton + Pyridoxine 5-phosphate | cytosol | 2.7.1.35 | HMPREF0276_RS04605 | -

Subsystem: Vitamin B6 metabolism